Organism: Capsella rubella
Source: PlantRegMap
Method: promoter motif matches that lie in conserved elements or pass the FunTFBS conservation filter

Targets with a functional binding site (FunTFBS) (12):
Carubv10005663m.g, Carubv10016396m.g, Carubv10009818m.g, Carubv10028344m.g, Carubv10009841m.g, Carubv10022516m.g, Carubv10014032m.g, Carubv10005792m.g, Carubv10025099m.g, Carubv10027873m.g, Carubv10018529m.g, Carubv10005091m.g

Targets with a motif in a conserved element (104):
Carubv10000372m.g, Carubv10000442m.g, Carubv10001124m.g, Carubv10001451m.g, Carubv10002400m.g, Carubv10002812m.g, Carubv10002994m.g, Carubv10003019m.g, Carubv10003023m.g, Carubv10003110m.g, Carubv10003315m.g, Carubv10003316m.g, Carubv10003772m.g, Carubv10003866m.g, Carubv10004221m.g, Carubv10004268m.g, Carubv10004391m.g, Carubv10004394m.g, Carubv10004692m.g, Carubv10004724m.g, Carubv10004836m.g, Carubv10004877m.g, Carubv10005247m.g, Carubv10005284m.g, Carubv10005334m.g,
Carubv10005426m.g, Carubv10005877m.g, Carubv10006082m.g, Carubv10006253m.g, Carubv10006588m.g, Carubv10006805m.g, Carubv10006885m.g, Carubv10006971m.g, Carubv10007508m.g, Carubv10007550m.g, Carubv10007618m.g, Carubv10007625m.g, Carubv10007907m.g, Carubv10008170m.g, Carubv10008364m.g, Carubv10009005m.g, Carubv10009038m.g, Carubv10009052m.g, Carubv10009070m.g, Carubv10009207m.g, Carubv10009261m.g, Carubv10009436m.g, Carubv10010107m.g, Carubv10010788m.g, Carubv10010908m.g,
Carubv10011657m.g, Carubv10011762m.g, Carubv10011913m.g, Carubv10012421m.g, Carubv10012981m.g, Carubv10013022m.g, Carubv10013390m.g, Carubv10013435m.g, Carubv10013498m.g, Carubv10013513m.g, Carubv10014274m.g, Carubv10014494m.g, Carubv10015246m.g, Carubv10015268m.g, Carubv10015323m.g, Carubv10015722m.g, Carubv10016070m.g, Carubv10016155m.g, Carubv10016579m.g, Carubv10016836m.g, Carubv10016896m.g, Carubv10017133m.g, Carubv10018264m.g, Carubv10018420m.g, Carubv10018554m.g,
Carubv10019484m.g, Carubv10019732m.g, Carubv10020023m.g, Carubv10020041m.g, Carubv10020043m.g, Carubv10020414m.g, Carubv10020645m.g, Carubv10021260m.g, Carubv10021513m.g, Carubv10021528m.g, Carubv10022399m.g, Carubv10022420m.g, Carubv10022587m.g, Carubv10022945m.g, Carubv10022948m.g, Carubv10023573m.g, Carubv10024199m.g, Carubv10024254m.g, Carubv10024723m.g, Carubv10024876m.g, Carubv10025435m.g, Carubv10025706m.g, Carubv10026484m.g, Carubv10026707m.g, Carubv10026867m.g,
Carubv10026924m.g, Carubv10027543m.g, Carubv10027666m.g, Carubv10028627m.g

Regulon: Carubv10004076m.g targets
